L-arginine biosynthesis in Roseovarius nubinhibens ISM

Class: Amino-acid biosynthesis. Proteins placed by automatic annotation (unreviewed entries).

Sub-pathway: N(2)-acetyl-L-ornithine from L-glutamate
Step 1 of 4: amino-acid N-acetyltransferase (EC 2.3.1.1); glutamate N-acetyltransferase (EC 2.3.1.35). Genes: argJ (ISM_06505, A3SKP3)
  L-glutamate + acetyl-CoA = N-acetyl-L-glutamate + CoA + H(+) [RHEA:24292]
  N(2)-acetyl-L-ornithine + L-glutamate = N-acetyl-L-glutamate + L-ornithine [RHEA:15349]
Step 2 of 4: acetylglutamate kinase (EC 2.7.2.8). Genes: argB (ISM_05290, A3SK00)
  N-acetyl-L-glutamate + ATP = N-acetyl-L-glutamyl 5-phosphate + ADP [RHEA:14629]
Step 3 of 4: N-acetyl-gamma-glutamyl-phosphate reductase (EC 1.2.1.38). Genes: argC (ISM_14715, A3SNT7)
  N-acetyl-L-glutamate 5-semialdehyde + phosphate + NADP(+) = N-acetyl-L-glutamyl 5-phosphate + NADPH + H(+) [RHEA:21588]
Step 4 of 4: acetylornithine transaminase (EC 2.6.1.11). Genes: argD (ISM_11600, A3SRK7)
  N(2)-acetyl-L-ornithine + 2-oxoglutarate = N-acetyl-L-glutamate 5-semialdehyde + L-glutamate [RHEA:18049]

Sub-pathway: carbamoyl phosphate from bicarbonate
Step 1 of 1: carbamoyl-phosphate synthase (glutamine-hydrolyzing) (EC 6.3.5.5). Genes: carA (ISM_09911, A3SQM0)
  hydrogencarbonate + L-glutamine + 2 ATP + H2O = carbamoyl phosphate + L-glutamate + 2 ADP + phosphate + 2 H(+) [RHEA:18633]
  L-glutamine + H2O = L-glutamate + NH4(+) [RHEA:15889]
Step 1 of 1: carbamoyl-phosphate synthase (glutamine-hydrolyzing) (EC 6.3.5.5); carbamoyl-phosphate synthase (ammonia) (EC 6.3.4.16). Genes: carB (ISM_01525, A3SHU7)
  hydrogencarbonate + L-glutamine + 2 ATP + H2O = carbamoyl phosphate + L-glutamate + 2 ADP + phosphate + 2 H(+) [RHEA:18633]
  hydrogencarbonate + NH4(+) + 2 ATP = carbamoyl phosphate + 2 ADP + phosphate + 2 H(+) [RHEA:18029]

Sub-pathway: L-arginine from L-ornithine and carbamoyl phosphate
Step 2 of 3: argininosuccinate synthase (EC 6.3.4.5). Genes: argG (ISM_06640, A3SKS0)
  L-citrulline + L-aspartate + ATP = 2-(N(omega)-L-arginino)succinate + AMP + diphosphate + H(+) [RHEA:10932]
Step 3 of 3: argininosuccinate lyase (EC 4.3.2.1). Genes: argH (ISM_08605, A3SLW3)
  2-(N(omega)-L-arginino)succinate = fumarate + L-arginine [RHEA:24020]
